Cysteine Metabolism in Polaribacter haliotis RA4 7
Subsystem of EMBL GEMs Polaribacter haliotis RA4 7, a genome-scale metabolic model of Polaribacter haliotis RA4 7. It holds 13 reactions and 21 genes.
The model file names no subsystems; reactions are grouped by the subsystem or pathway that their identifiers have in BiGG, VMH, KEGG or MetaCyc, so a group may be only a fragment of its pathway.

reaction | equation | compartment | EC | gene rule | PMID
AMPTASECG: Alanyl aminopeptidase (cys-gly) | Cys-Gly + H2O -> L-Cysteine + Glycine | cytosol | 3.4.13.18 | WP_088352945.1 or WP_088354358.1 or WP_088354991.1 or WP_088355375.1 | -
CYSDS: Cysteine Desulfhydrase | L-Cysteine + H2O -> Hydrogen sulfide + Ammonium + Pyruvate | cytosol | 4.4.1.8 | WP_088353899.1 or WP_088355357.1 | -
CYSS: Cysteine synthase | O-Acetyl-L-serine + Hydrogen sulfide -> Acetate + L-Cysteine + H+ | cytosol | 2.5.1.65 | WP_088353748.1 or WP_088355355.1 or WP_088355369.1 | -
CYSDSF: Cysteine desulfurase | L-Cysteine -> L-Alanine + Sulfur | cytosol | - | WP_088352945.1 | -
CYSTA: Cysteine transaminase | 2-Oxoglutarate + L-Cysteine <-> L-Glutamate + Mercaptopyruvate | cytosol | 2.6.1.3 | WP_088355404.1 | -
SADT2: Sulfate adenyltransferase | ATP + GTP + H2O + Sulfate -> Adenosine 5'-phosphosulfate + GDP + Phosphate + Diphosphate | cytosol | 2.7.7.4 | WP_088354342.1 or (WP_088355361.1 and WP_088355362.1) | -
ADSK: Adenylyl-sulfate kinase | Adenosine 5'-phosphosulfate + ATP -> ADP + H+ + 3'-Phosphoadenylyl sulfate | cytosol | 2.7.1.25 | WP_088354999.1 or (WP_088355361.1 and WP_088355362.1) | -
PAPSR: Phosphoadenylyl-sulfate reductase (thioredoxin) | 3'-Phosphoadenylyl sulfate + Reduced thioredoxin -> 2 H+ + Adenosine 3',5'-bisphosphate + Sulfite + Oxidized thioredoxin | cytosol | 1.8.4.8 | WP_088354810.1 or WP_088355360.1 or WP_088355373.1 or (WP_088352599.1 and WP_088355360.1) or (WP_088355360.1 and WP_088355373.1) | -
BPNT: 3',5'-bisphosphate nucleotidase | H2O + Adenosine 3',5'-bisphosphate -> AMP + Phosphate | cytosol | 3.1.3.7 | WP_088353984.1 | -
SULR: Sulfite reductase  NADPH2 | 5 H+ + 3 NADPH + Sulfite -> 3 H2O + Hydrogen sulfide + 3 NADP+ | cytosol | 1.8.1.2 | WP_088352742.1 | -
SERAT: Serine O-acetyltransferase | Acetyl-CoA + L-Serine <-> O-Acetyl-L-serine + CoA | cytosol | 2.3.1.30 | WP_088355368.1 | -
SLCYSS: O-acetyl-L-serine sulfhydrylase | O-Acetyl-L-serine + Thiosulfate -> Acetate + S-Sulfo-L-cysteine | cytosol | 2.5.1.47 | WP_088355369.1 | -
SCYSSL: S-sulfo-L-cysteine sulfite lyase | 2 Reduced glutathione + S-Sulfo-L-cysteine -> L-Cysteine + Oxidized glutathione + H+ + Sulfite | cytosol | - | - | -